Pathway: Alanine, aspartate and glutamate metabolism - Bacillus sp. Y1
KEGG pathway bacq00250
Organism: Bacillus sp. Y1 (Prokaryotes > Bacteria > Bacilli > Bacillus)
Derived from the reference map by orthology, which does not show that the pathway is active here.
Class: Metabolism > Amino acid metabolism

GABA (gamma-Aminobutyrate) shunt (module M00027, partly present)
(1) L-Glutamate => 4-Aminobutanoate. Reaction R00261. No gene is listed for this step.
(2) 4-Aminobutanoate <=> Succinate semialdehyde. 4-Aminobutanoate + 2-Oxoglutarate <=> Succinate semialdehyde + L-Glutamate (R01648, EC 2.6.1.19). Catalysed by 4-aminobutyrate aminotransferase / (S)-3-amino-2-methylpropionate transaminase / 5-aminovalerate transaminase: DOE78_21615.
(3) Succinate semialdehyde => Succinate. Succinate semialdehyde + NAD+ + H2O <=> Succinate + NADH + H+ (R00713, EC 1.2.1.16). Catalysed by succinate-semialdehyde dehydrogenase / glutarate-semialdehyde dehydrogenase: DOE78_21610. Alternatively: Succinate semialdehyde + NADP+ + H2O <=> Succinate + NADPH + H+ (R00714, EC 1.2.1.16, 1.2.1.79). Catalysed by succinate-semialdehyde dehydrogenase / glutarate-semialdehyde dehydrogenase: DOE78_21610.

Further reactions
* L-Glutamate <=> Ammonia + 2-Oxoglutarate. L-Glutamate + NAD+ + H2O <=> 2-Oxoglutarate + Ammonia + NADH + H+ (R00243, EC 1.4.1.2). Catalysed by glutamate dehydrogenase: DOE78_10170, DOE78_16215.
* L-Glutamate <=> Ammonia + 2-Oxoglutarate. L-Glutamate + NADP+ + H2O <=> 2-Oxoglutarate + Ammonia + NADPH + H+ (R00248, EC 1.4.1.13, 1.4.1.4). Catalysed by glutamate dehydrogenase (NADP+): DOE78_10710; glutamate synthase (NADPH) large chain: DOE78_05215, DOE78_12255; glutamate synthase (NADPH) small chain: DOE78_12260.
* L-Glutamine + 2-Oxoglutarate => L-Glutamate. 2 L-Glutamate + NADP+ <=> L-Glutamine + 2-Oxoglutarate + NADPH + H+ (R00114, EC 1.4.1.13). Catalysed by glutamate synthase (NADPH) large chain: DOE78_05215, DOE78_12255; glutamate synthase (NADPH) small chain: DOE78_12260.
* L-Glutamate => L-Glutamine. ATP + L-Glutamate + Ammonia <=> ADP + Orthophosphate + L-Glutamine (R00253, EC 6.3.1.2). Catalysed by glutamine synthetase: glnA (DOE78_08660), glnA (DOE78_11065).
* L-Glutamine => Ammonia + L-Glutamate. L-Glutamine + H2O <=> L-Glutamate + Ammonia (R00256, EC 3.5.1.2, 6.3.5.5). Catalysed by glutaminase: DOE78_01550; carbamoyl-phosphate synthase large subunit: DOE78_06490, DOE78_07855; carbamoyl-phosphate synthase small subunit: DOE78_06485, DOE78_07850; phosphoribosylformylglycinamidine synthase subunit PurQ / glutaminase: DOE78_01850.
* L-Glutamine => Carbamoyl phosphate. 2 ATP + L-Glutamine + HCO3- + H2O <=> 2 ADP + Orthophosphate + L-Glutamate + Carbamoyl phosphate (R00575, EC 6.3.5.5). Catalysed by carbamoyl-phosphate synthase large subunit: DOE78_06490, DOE78_07855; carbamoyl-phosphate synthase small subunit: DOE78_06485, DOE78_07850.
* 2-Oxoglutaramate => 2-Oxoglutarate. 2-Oxoglutaramate + H2O <=> 2-Oxoglutarate + Ammonia (R00269, EC 3.5.1.3). Catalysed by omega-amidase: DOE78_07015.
* L-Glutamine => D-Glucosamine 6-phosphate. L-Glutamine + D-Fructose 6-phosphate <=> L-Glutamate + D-Glucosamine 6-phosphate (R00768, EC 2.6.1.16). Catalysed by glutamine---fructose-6-phosphate transaminase (isomerizing): glmS (DOE78_01030).
* L-Glutamine => 5-Phosphoribosylamine. 5-Phosphoribosylamine + Diphosphate + L-Glutamate <=> L-Glutamine + 5-Phospho-alpha-D-ribose 1-diphosphate + H2O (R01072, EC 2.4.2.14). Catalysed by amidophosphoribosyltransferase: DOE78_01860.
* (S)-1-Pyrroline-5-carboxylate <=> L-Glutamate. (S)-1-Pyrroline-5-carboxylate + NAD+ + 2 H2O <=> L-Glutamate + NADH + H+ (R00707, EC 1.2.1.88). Catalysed by 1-pyrroline-5-carboxylate dehydrogenase: pruA (DOE78_01925), pruA (DOE78_10160), pruA (DOE78_10435).
* (S)-1-Pyrroline-5-carboxylate <=> L-Glutamate. (S)-1-Pyrroline-5-carboxylate + NADP+ + 2 H2O <=> L-Glutamate + NADPH + H+ (R00708, EC 1.2.1.88). Catalysed by 1-pyrroline-5-carboxylate dehydrogenase: pruA.
* Pyruvate => L-Alanine. L-Alanine + NAD+ + H2O <=> Pyruvate + Ammonia + NADH + H+ (R00396, EC 1.4.1.1). Catalysed by alanine dehydrogenase: ald (DOE78_13270), ald (DOE78_18550).
* 2-Oxosuccinamate => Oxaloacetate. 2-Oxosuccinamate + H2O <=> Oxaloacetate + Ammonia (R00348, EC 3.5.1.3). Catalysed by omega-amidase: DOE78_07015.
* L-Aspartate <=> Oxaloacetate. L-Aspartate + 2-Oxoglutarate <=> Oxaloacetate + L-Glutamate (R00355, EC 2.6.1.1). Catalysed by aspartate aminotransferase: DOE78_15915.
* L-Aspartate => Oxaloacetate. L-Aspartate + H2O + Oxygen <=> Oxaloacetate + Ammonia + Hydrogen peroxide (R00357, EC 1.4.3.16). Catalysed by L-aspartate oxidase: DOE78_17890.
* L-Aspartate => L-Asparagine. ATP + L-Aspartate + Ammonia <=> AMP + Diphosphate + L-Asparagine (R00483, EC 6.3.1.1). Catalysed by aspartate--ammonia ligase: DOE78_20585.
* L-Asparagine => L-Aspartate. L-Asparagine + H2O <=> L-Aspartate + Ammonia (R00485, EC 3.5.1.1). Catalysed by L-asparaginase: DOE78_01555, DOE78_10450, DOE78_16205.
* L-Aspartate => Fumarate. L-Aspartate <=> Fumarate + Ammonia (R00490, EC 4.3.1.1). Catalysed by aspartate ammonia-lyase: aspA (DOE78_01560).
* L-Aspartate <=> L-Asparagine. ATP + L-Aspartate + L-Glutamine + H2O <=> AMP + Diphosphate + L-Asparagine + L-Glutamate (R00578, EC 6.3.5.4). Catalysed by asparagine synthase (glutamine-hydrolysing): asnB (DOE78_06235), asnB (DOE78_19465), DOE78_20575.
* L-Aspartate => N6-(1,2-Dicarboxyethyl)-AMP. GTP + IMP + L-Aspartate <=> GDP + Orthophosphate + N6-(1,2-Dicarboxyethyl)-AMP (R01135, EC 6.3.4.4). Catalysed by adenylosuccinate synthase: DOE78_24600.
* N6-(1,2-Dicarboxyethyl)-AMP => Fumarate. N6-(1,2-Dicarboxyethyl)-AMP <=> Fumarate + AMP (R01083, EC 4.3.2.2). Catalysed by adenylosuccinate lyase: DOE78_01835.
* L-Aspartate => N-Carbamoyl-L-aspartate. Carbamoyl phosphate + L-Aspartate <=> Orthophosphate + N-Carbamoyl-L-aspartate (R01397, EC 2.1.3.2). Catalysed by aspartate carbamoyltransferase catalytic subunit: DOE78_07840.
* L-Aspartate => N-(L-Arginino)succinate. ATP + L-Citrulline + L-Aspartate <=> AMP + Diphosphate + N-(L-Arginino)succinate (R01954, EC 6.3.4.5). Catalysed by argininosuccinate synthase: DOE78_18570.
* N-(L-Arginino)succinate => Fumarate. N-(L-Arginino)succinate <=> Fumarate + L-Arginine (R01086, EC 4.3.2.1). Catalysed by argininosuccinate lyase: argH (DOE78_18565).
